Organism: Mus musculus (translated from human by orthology)
Evidence: text mining, prediction, high-throughput screens or automatic expansion of pathway diagrams; not curated as such by hand

Text-mined or predicted regulation:
1. Transcription factors without a cited paper, each regulates transcription of [this gene product]: Ctcf, E2f1, Egr1, Foxa1, Stat1, Tal1, Tp53 [PAZAR, DoRothEA confidence D]; Gata2 [JASPAR, PAZAR, DoRothEA confidence C]; Gata3, Sox2 [HOCOMOCO, PAZAR, DoRothEA confidence C]; Terf2 [ReMap, DoRothEA confidence D]; Zbtb7a [ENCODE-proximal]

Target: Kmt2c
Identifier: F8WI37